Pathway: Biotin metabolism - Yokenella regensburgei
KEGG pathway yre00780
Organism: Yokenella regensburgei (Prokaryotes > Bacteria > Enterobacteria > Yokenella)
The steps and any description are KEGG's general ones. This genome's genes are matched to them by orthology.
Class: Metabolism > Metabolism of cofactors and vitamins

Biotin (vitamin H or vitamin B7) is the essential cofactor of biotin-dependent carboxylases, such as pyruvate carboxylase and acetyl-CoA carboxylase. Mammals cannot synthesize biotin, while in bacteria, fungi, and plants it is synthesized from pimelate thioester through different pathways. In E. coli and many organisms, pimelate thioester is derived from malonyl-ACP. The pathway starts with the methylation to malonyl-ACP methyl ester, followed by the fatty acid chain elongation cycle to form pimeloyl-ACP methyl ester, which is then demethylated to form pimeloyl-ACP. Pimeloyl-ACP is converted to biotin through the final four steps in the biotin bicyclic ring assembly, which are conserved among biotin-producing organisms. In B. subtilis, biotin is derived from pimeloyl-ACP formed by oxidative cleavage of long-chain acyl-ACPs. Some bacteria synthesize biotin from pimeloyl-CoA derived from pimelate. Biotin is covalently attached to biotin-dependent carboxylase by biotin protein ligase, also known as holocarboxylase synthase in mammals, to form an active holocarboxylase. After degradation of the biotinylated carboxylase into biocytin, it is further degraded by biotinidase to release free biotin, which is recycled in holocarboxylase synthesis. Biotin is catabolized by beta-oxidation of the valeric acid side chain or oxidation of sulfur in the heterocyclic ring.

Pimeloyl-ACP biosynthesis, BioC-BioH pathway, malonyl-ACP => pimeloyl-ACP (module M00572, complete in this genome):
(1) Malonyl-[acyl-carrier protein] => Malonyl-[acp] methyl ester. S-Adenosyl-L-methionine + Malonyl-[acyl-carrier protein] <=> S-Adenosyl-L-homocysteine + Malonyl-[acp] methyl ester (R09543, EC 2.1.1.197). Catalysed by malonyl-CoA O-methyltransferase: bioC (HEC60_00990).
(2) Malonyl-[acp] methyl ester => 3-Ketoglutaryl-[acp] methyl ester. Malonyl-[acp] methyl ester + Malonyl-[acyl-carrier protein] <=> 3-Ketoglutaryl-[acp] methyl ester + CO2 + Acyl-carrier protein (R10115, EC 2.3.1.179, 2.3.1.41). Catalysed by 3-oxoacyl-[acyl-carrier-protein] synthase I: fabB (HEC60_11030), HEC60_22575; 3-oxoacyl-[acyl-carrier-protein] synthase II: fabF (HEC60_02805), HEC60_22560.
(3) 3-Ketoglutaryl-[acp] methyl ester => 3-Hydroxyglutaryl-[acp] methyl ester. 3-Ketoglutaryl-[acp] methyl ester + NADPH + H+ <=> 3-Hydroxyglutaryl-[acp] methyl ester + NADP+ (R10116, EC 1.1.1.100). Catalysed by 3-oxoacyl-[acyl-carrier protein] reductase: HEC60_01355, fabG (HEC60_02795), fabG (HEC60_22565).
(4) 3-Hydroxyglutaryl-[acp] methyl ester => Enoylglutaryl-[acp] methyl ester. 3-Hydroxyglutaryl-[acp] methyl ester <=> Enoylglutaryl-[acp] methyl ester + H2O (R10117, EC 4.2.1.59). Catalysed by 3-hydroxyacyl-[acyl-carrier-protein] dehydratase: fabZ (HEC60_22040).
(5) Enoylglutaryl-[acp] methyl ester => Glutaryl-[acp] methyl ester. Enoylglutaryl-[acp] methyl ester + NADPH + H+ <=> Glutaryl-[acp] methyl ester + NADP+ (R10118, EC 1.3.1.10). Catalysed by enoyl-[acyl-carrier protein] reductase I: fabI (HEC60_04770).
(6) Glutaryl-[acp] methyl ester => 3-Ketopimeloyl-[acp] methyl ester. Glutaryl-[acp] methyl ester + Malonyl-[acyl-carrier protein] <=> 3-Ketopimeloyl-[acp] methyl ester + CO2 + Acyl-carrier protein (R10119, EC 2.3.1.179, 2.3.1.41). Catalysed by 3-oxoacyl-[acyl-carrier-protein] synthase I: fabB, HEC60_22575; 3-oxoacyl-[acyl-carrier-protein] synthase II: fabF, HEC60_22560.
(7) 3-Ketopimeloyl-[acp] methyl ester => 3-Hydroxypimeloyl-[acp] methyl ester. 3-Ketopimeloyl-[acp] methyl ester + NADPH + H+ <=> 3-Hydroxypimeloyl-[acp] methyl ester + NADP+ (R10120, EC 1.1.1.100). Catalysed by 3-oxoacyl-[acyl-carrier protein] reductase: HEC60_01355, fabG.
(8) 3-Hydroxypimeloyl-[acp] methyl ester => Enoylpimeloyl-[acp] methyl ester. 3-Hydroxypimeloyl-[acp] methyl ester <=> Enoylpimeloyl-[acp] methyl ester + H2O (R10121, EC 4.2.1.59). Catalysed by 3-hydroxyacyl-[acyl-carrier-protein] dehydratase: fabZ.
(9) Enoylpimeloyl-[acp] methyl ester => Pimeloyl-[acyl-carrier protein] methyl ester. Enoylpimeloyl-[acp] methyl ester + NADPH + H+ <=> Pimeloyl-[acyl-carrier protein] methyl ester + NADP+ (R10122, EC 1.3.1.10). Catalysed by enoyl-[acyl-carrier protein] reductase I: fabI.
(10) Pimeloyl-[acyl-carrier protein] methyl ester => Pimeloyl-[acyl-carrier protein]. Pimeloyl-[acyl-carrier protein] methyl ester + H2O <=> Pimeloyl-[acyl-carrier protein] + Methanol (R09725, EC 3.1.1.85). Catalysed by pimeloyl-[acyl-carrier protein] methyl ester esterase: bioH (HEC60_16465).

Biotin biosynthesis, pimeloyl-ACP/CoA => biotin (module M00123, complete in this genome):
(1) Pimeloyl-[acyl-carrier protein] => 8-Amino-7-oxononanoate. Pimeloyl-[acyl-carrier protein] + L-Alanine <=> 8-Amino-7-oxononanoate + Acyl-carrier protein + CO2 (R10124, EC 2.3.1.47). Catalysed by 8-amino-7-oxononanoate synthase: bioF (HEC60_00985).
(2) New starting compound: Pimeloyl-CoA => 8-Amino-7-oxononanoate. Pimeloyl-CoA + L-Alanine <=> 8-Amino-7-oxononanoate + CoA + CO2 (R03210, EC 2.3.1.47). Catalysed by 8-amino-7-oxononanoate synthase: bioF.
(3) 8-Amino-7-oxononanoate => 7,8-Diaminononanoate. S-Adenosyl-L-methionine + 8-Amino-7-oxononanoate <=> S-Adenosyl-4-methylthio-2-oxobutanoate + 7,8-Diaminononanoate (R03231, EC 2.6.1.62). Catalysed by adenosylmethionine---8-amino-7-oxononanoate aminotransferase: bioA (HEC60_00975).
(4) 7,8-Diaminononanoate => Dethiobiotin. ATP + 7,8-Diaminononanoate + CO2 <=> ADP + Orthophosphate + Dethiobiotin (R03182, EC 6.3.3.3). Catalysed by dethiobiotin synthetase: bioD (HEC60_00995), bioD (HEC60_05805).
(5) Dethiobiotin => Biotin. Dethiobiotin + Sulfur donor + 2 S-Adenosyl-L-methionine + 2 e- + 2 H+ <=> Biotin + 2 L-Methionine + 2 5'-Deoxyadenosine (R01078, EC 2.8.1.6). Catalysed by biotin synthase: bioB (HEC60_00980).

Further reactions:
8-Amino-7-(carboxyamino)nonanoate => Dethiobiotin. 8-Amino-7-(carboxyamino)nonanoate + ATP <=> Dethiobiotin + ADP + Orthophosphate (R12934, EC 6.3.3.3). Catalysed by dethiobiotin synthetase: bioD.
Biotin => Biotinyl-5'-AMP. ATP + Biotin <=> Diphosphate + Biotinyl-5'-AMP (R01074, EC 6.3.4.15). Catalysed by BirA family transcriptional regulator, biotin operon repressor / biotin---[acetyl-CoA-carboxylase] ligase: birA (HEC60_19005).
Biotinyl-5'-AMP => Holo-[carboxylase]. Biotinyl-5'-AMP + Apo-[carboxylase] <=> AMP + Holo-[carboxylase] (R05145, EC 6.3.4.15). Catalysed by BirA family transcriptional regulator, biotin operon repressor / biotin---[acetyl-CoA-carboxylase] ligase: birA.
Biotin sulfoxide => Biotin. Biotin sulfoxide + NADPH + H+ <=> Biotin + NADP+ + H2O (R10127, EC 1.-.-.-). Catalysed by biotin/methionine sulfoxide reductase: HEC60_17075.

Modules complete in this genome:
Biotin biosynthesis, pimeloyl-ACP/CoA => biotin (M00123)
Pimeloyl-ACP biosynthesis, BioC-BioH pathway, malonyl-ACP => pimeloyl-ACP (M00572)
